Lipid IV(A) biosynthesis in Anoxybacter fermentans

Class: Glycolipid biosynthesis. Proteins placed by automatic annotation (unreviewed entries).

Sub-pathway: lipid IV(A) from (3R)-3-hydroxytetradecanoyl-[acyl-carrier-protein] and UDP-N-acetyl-alpha-D-glucosamine
Step 1 of 6: acyl-[acyl-carrier-protein]--UDP-N-acetylglucosamine O-acyltransferase (EC 2.3.1.129). Genes: lpxA (BBF96_11440, A0A3S9T0C4)
  a (3R)-hydroxyacyl-[ACP] + UDP-N-acetyl-alpha-D-glucosamine = a UDP-3-O-[(3R)-3-hydroxyacyl]-N-acetyl-alpha-D-glucosamine + holo-[ACP] [RHEA:67812]
